Carbohydrate-active enzymes of one genome, by CAZy family (locus or protein name [GenBank protein]).
Glycoside Hydrolases (GH) in 58 proteins; GlycosylTransferases (GT) in 53 proteins; Polysaccharide Lyases (PL) in 4 proteins; Carbohydrate Esterases (CE) in 9 proteins; Carbohydrate-Binding Modules (CBM) in 10 proteins

GH1
  REH70_03240 [WNB86286.1]
GH2
  REH70_03065 [WNB86261.1]
  REH70_08085 (fragment) [WNB87072.1]
GH3
  REH70_09080 [WNB87231.1]
GH4
  REH70_05270 [WNB86642.1]
GH5
  REH70_08545 [WNB87150.1]
GH6+CBM2
  REH70_01850 [WNB86061.1]
GH10
  REH70_06865 [WNB87461.1]
  REH70_19940 [WNB85739.1]
GH13
  REH70_11035 (fragment) [WNB84402.1]
  REH70_07075 [WNB86914.1]
  REH70_11040 (fragment) [WNB84403.1]
  REH70_04945 [WNB86583.1]
  REH70_13975 [WNB84842.1]
  REH70_12175 [WNB87523.1]
  REH70_18695 [WNB85549.1]
  REH70_13005 [WNB84694.1]
  REH70_13665 (fragment) [WNB84797.1]
  REH70_13680 (TreS) [WNB87544.1]
GH15
  REH70_07835 [WNB87036.1]
  REH70_16835 [WNB85276.1]
GH20
  REH70_15780 [WNB85102.1]
GH29
  REH70_02560 (fragment) [WNB86174.1]
GH32
  REH70_09590 [WNB87321.1]
  REH70_12540 [WNB87528.1]
GH35
  REH70_01905 [WNB86068.1]
GH36
  REH70_04940 [WNB86582.1]
GH42
  REH70_10665 [WNB84345.1]
  REH70_10675 (fragment) [WNB84347.1]
  REH70_02065 [WNB86095.1]
GH43
  REH70_12065 (fragment) [WNB84561.1]
  REH70_11960 (fragment) [WNB84545.1]
  REH70_02900 [WNB86232.1]
  REH70_11975 [WNB84548.1]
GH43+CBM13+CBM13
  REH70_18235 [WNB85477.1]
GH51
  REH70_12070 [WNB84562.1]
  REH70_11980 [WNB84549.1]
GH65
  REH70_12035 [WNB87518.1]
GH67
  REH70_01855 [WNB87413.1]
GH77
  REH70_07145 (MalQ) [WNB86925.1]
  REH70_05860 (MalQ) [WNB86739.1]
  REH70_10375 (fragment) [WNB87500.1]
GH88
  REH70_08255 [WNB87100.1]
GH95
  REH70_02595 [WNB86180.1]
GH114
  REH70_03610 [WNB86347.1]
  REH70_16860 (fragment) [WNB85281.1]
GH135
  REH70_05615 [WNB86702.1]
  REH70_03615 [WNB86348.1]
GH146
  REH70_11085 [WNB84407.1]
GH154
  REH70_02755 [WNB86207.1]
GH159
  REH70_11080 [WNB84406.1]
GH171
  REH70_04010 [WNB86417.1]
GH172
  REH70_09580 [WNB87319.1]
GHnc
  REH70_15730 [WNB85094.1]
GT1
  REH70_08450 [WNB87132.1]
  REH70_19900 (fragment) [WNB85731.1]
  REH70_07240 (fragment) [WNB86944.1]
GT2
  REH70_15595 (fragment) [WNB85075.1]
  REH70_03450 [WNB86321.1]
  REH70_09520 [WNB87309.1]
  REH70_03465 [WNB86324.1]
  REH70_03460 [WNB86323.1]
  REH70_03520 [WNB87431.1]
  REH70_03570 [WNB86341.1]
GT4
  REH70_16330 (fragment) [WNB85184.1]
  REH70_16470 [WNB85211.1]
  REH70_16345 [WNB85187.1]
  REH70_08185 [WNB87089.1]
  REH70_17925 [WNB85435.1]
  REH70_07235 [WNB86943.1]
  REH70_01915 (fragment) [WNB86069.1]
  REH70_02975 (fragment) [WNB86244.1]
  REH70_16420 [WNB85201.1]
  REH70_06260 [WNB86798.1]
  REH70_03495 [WNB86330.1]
  REH70_15600 [WNB85076.1]
  REH70_03420 (fragment) [WNB86315.1]
  REH70_16455 (fragment) [WNB85208.1]
  REH70_03430 (fragment) [WNB86317.1]
  REH70_17960 [WNB85442.1]
  REH70_03470 [WNB86325.1]
  REH70_09710 [WNB87495.1]
  REH70_16380 [WNB85193.1]
GT4+GT4
  REH70_08445 [WNB87131.1]
GT20
  REH70_16890 [WNB85283.1]
GT28
  REH70_14050 (MurG) [WNB84852.1]
GT35
  REH70_13670 (GlgP) [WNB84798.1]
GT39
  REH70_15770 (fragment) [WNB85100.1]
  REH70_15775 (fragment) [WNB85101.1]
GT51
  REH70_19120 [WNB85605.1]
  REH70_00650 [WNB85883.1]
GTnc
  REH70_15655 [WNB85084.1]
  REH70_17955 [WNB85441.1]
  REH70_03555 [WNB86338.1]
  REH70_03490 (fragment) [WNB86329.1]
  REH70_09860 (fragment) [WNB87365.1]
  REH70_03425 (fragment) [WNB86316.1]
  REH70_17870 [WNB85424.1]
  REH70_16465 [WNB85210.1]
  REH70_15895 [WNB85119.1]
  REH70_18415 [WNB87609.1]
  REH70_05770 [WNB86726.1]
  REH70_03040 (fragment) [WNB86256.1]
  REH70_16450 [WNB85207.1]
  REH70_02965 [WNB86243.1]
  REH70_02955 [WNB86241.1]
  REH70_09855 (fragment) [WNB87364.1]
PL1
  REH70_19370 [WNB85646.1]
PL3
  REH70_16315 [WNB85181.1]
PL11
  REH70_05745 [WNB86721.1]
CE1
  REH70_18040 [WNB85455.1]
CE8
  REH70_19320 [WNB85637.1]
CE8+CE8+CE8+CE8+CE12
  REH70_16320 [WNB85182.1]
CE9
  REH70_14770 [WNB84948.1]
  REH70_14765 (fragment) [WNB87561.1]
CE12
  REH70_19325 [WNB85638.1]
CE12+PL11
  REH70_17140 (fragment) [WNB85316.1]
CBM22+CE4+CBM22+GH10+CBM9
  REH70_06930 [WNB86891.1]
CBM48+GH13
  REH70_13695 (GlgB) [WNB84801.1]
  REH70_13660 (fragment) [WNB84796.1]
CBM50
  REH70_14205 [WNB84871.1]
  REH70_03790 [WNB86378.1]
CBM50+CBM50+CBM50+CBM50+GH23
  REH70_11395 [WNB84454.1]
CBM91
  REH70_06910 (fragment) [WNB86887.1]

This is Cellulomonas sp. ATA003.